L-serine biosynthesis in Deinococcus hopiensis KR-140

Class: Amino-acid biosynthesis. Proteins placed by automatic annotation (unreviewed entries).

Sub-pathway: L-serine from 3-phospho-D-glycerate
Step 1 of 3: phosphoglycerate dehydrogenase (EC 1.1.1.95); 2-oxoglutarate reductase (EC 1.1.1.399). Genes: SAMN00790413_01404 (A0A1W1VFD4)
  (2R)-3-phosphoglycerate + NAD(+) = 3-phosphooxypyruvate + NADH + H(+) [RHEA:12641]
  (R)-2-hydroxyglutarate + NAD(+) = 2-oxoglutarate + NADH + H(+) [RHEA:49612]
